Target: Dnpep
Organism: Rattus norvegicus (translated from human by orthology)
Identifier: A0A8I6A8L3

Regulation collected from pathway and interaction resources:
Pak5 (Serine/threonine-protein kinase PAK 5) inhibits Dnpep [PhosphoSite, SIGNOR; PMID 31219614]
A0A0G2JSI8 regulates transcription of Dnpep [HTRIdb; PMID 20610535]
Foxa1 regulates transcription of Dnpep [JASPAR, PAZAR, DoRothEA confidence C; PMID 21572391]
Binding partners, no direction known: Adamtsl4 [HPRD, SPIKE; PMID 16189514]; Agt [HPRD, SPIKE; PMID 12895663, 16189514]; Dnpep [HuRI, IntAct; PMID 25416956, 32296183]; Lnx1 [HuRI, IntAct; PMID 25416956, 29892012, 32296183]; Mdfi [HPRD, SPIKE; PMID 16189514, 16713569]; Sat1 [HPRD, SPIKE; PMID 16189514]